Proline degradation in Brevinematales bacterium NS

Genome GCA_025266855.1 (Spirochaetota); 1 of 2 orthologous groups present.

- AdhE, Succinate-semialdehyde dehydrogenase (COG1012; EC 1.2.1.16): BREVNS_1480 (QJR22230.1, 491 aa)
  (1) succinate semialdehyde + NADP(+) + H2O = succinate + NADPH + 2 H(+). (2) succinate semialdehyde + NAD(+) + H2O = succinate + NADH + 2 H(+)
Not found in this genome: PutA (COG0506)
